Organism: Davidia involucrata
Source: MapMan bin assignment (PLAZA 5.0)

Genes assigned to this bin (2):
- Dinv03974
- Dinv40966

MapMan bin: RNA biosynthesis > DNA-dependent RNA polymerase (Pol) complexes > Pol IV catalytic components > subunit 2
Identifier: 15.1.4.2
Parent bin: RNA biosynthesis > DNA-dependent RNA polymerase (Pol) complexes > Pol IV catalytic components
